Lipid metabolism > glycerolipid biosynthesis > phosphatidylethanolamine > extramitochondrial phosphatidylserine decarboxylation pathway
Helianthus annuus, MapMan bin assignment (PLAZA 5.0)

Identifier: 5.2.4.2
Parent bin: Lipid metabolism > glycerolipid biosynthesis > phosphatidylethanolamine
Child terms with annotated genes: Lipid metabolism > glycerolipid biosynthesis > phosphatidylethanolamine > extramitochondrial phosphatidylserine decarboxylation pathway > phosphatidylserine decarboxylase (2)

Lipid metabolism > glycerolipid biosynthesis > phosphatidylethanolamine > extramitochondrial phosphatidylserine decarboxylation pathway > phosphatidylserine decarboxylase (2):
- HanXRQChr11g0337651
- HanXRQChr03g0065791
